Organism: Pilimelia anulata. Proteins placed by automatic annotation (unreviewed entries).

Member: beta-ketoacyl-[acyl-carrier-protein] synthase III (EC 2.3.1.180). Genes: fabH4 (GCM10010123_02880, A0A8J3B6X8)
  malonyl-[ACP] + acetyl-CoA + H(+) = 3-oxobutanoyl-[ACP] + CO2 + CoA [RHEA:12080]
Member: beta-ketoacyl-[acyl-carrier-protein] synthase I (EC 2.3.1.41); beta-ketoacyl-[acyl-carrier-protein] synthase II (EC 2.3.1.179). Genes: fabF (GCM10010123_02860, A0A8J3B3J4)
  a fatty acyl-[ACP] + malonyl-[ACP] + H(+) = a 3-oxoacyl-[ACP] + holo-[ACP] + CO2 [RHEA:22836]
  (9Z)-hexadecenoyl-[ACP] + malonyl-[ACP] + H(+) = 3-oxo-(11Z)-octadecenoyl-[ACP] + holo-[ACP] + CO2 [RHEA:55040]
Other members. Genes: acpP (GCM10010123_02870, A0A8J3F7G0)

Pathway: fatty acid biosynthesis (lipid metabolism) in Pilimelia anulata.
